Organism: Thermotalea metallivorans. Proteins placed by automatic annotation (unreviewed entries).

Sub-pathway: L-seryl-tRNA(Sec) from L-serine and tRNA(Sec)
Step 1 of 1: serine--tRNA ligase (EC 6.1.1.11). Genes: serS (AN619_29890, A0A140KZG9)
  tRNA(Ser) + L-serine + ATP = L-seryl-tRNA(Ser) + AMP + diphosphate + H(+) [RHEA:12292]
  tRNA(Sec) + L-serine + ATP = L-seryl-tRNA(Sec) + AMP + diphosphate + H(+) [RHEA:42580]

Sub-pathway: selenocysteinyl-tRNA(Sec) from L-seryl-tRNA(Sec) (bacterial route)
Step 1 of 1: L-seryl-tRNA(Sec) selenium transferase (EC 2.9.1.1). Genes: selA (AN619_05560, A0A140L903)
  L-seryl-tRNA(Sec) + selenophosphate + H(+) = L-selenocysteinyl-tRNA(Sec) + phosphate [RHEA:22728]

Pathway: selenocysteinyl-tRNA(Sec) biosynthesis (aminoacyl-trna biosynthesis) in Thermotalea metallivorans.
